Organism: Flavobacterium faecale. Proteins placed by automatic annotation (unreviewed entries).

Member: thymidylate synthase (EC 2.1.1.45). Genes: thyA (FFWV33_06670, A0A2S1LC23)
  dUMP + (6R)-5,10-methylene-5,6,7,8-tetrahydrofolate = 7,8-dihydrofolate + dTMP [RHEA:12104]

Pathway: dTTP biosynthesis (pyrimidine metabolism) in Flavobacterium faecale.
